Organism: Buteo japonicus. Proteins placed by automatic annotation (unreviewed entries).

Member: 3-hydroxyisobutyrate dehydrogenase (EC 1.1.1.31). Genes: ENSBJAG00000006270.1 (A0A8C0AYF4)
  3-hydroxy-2-methylpropanoate + NAD(+) = 2-methyl-3-oxopropanoate + NADH + H(+) [RHEA:17681]
Member: 3-hydroxyisobutyryl-CoA hydrolase (EC 3.1.2.4). Genes: ENSBJAG00000008421.1 (A0A8C0HL10)
  3-hydroxy-2-methylpropanoyl-CoA + H2O = 3-hydroxy-2-methylpropanoate + CoA + H(+) [RHEA:20888]

Pathway: L-valine degradation (amino-acid degradation) in Buteo japonicus.
